MapMan bin: RNA processing > organelle machinery > pre-mRNA splicing > mitochondrial RNA splicing > group-II intron splicing > splicing factor (MISF26)
Species: Lupinus albus
Database: MapMan bin assignment (PLAZA 5.0)
Identifier: 16.11.4.2.1.10
Parent bin: RNA processing > organelle machinery > pre-mRNA splicing > mitochondrial RNA splicing > group-II intron splicing

Genes assigned to this bin (1):
- Lalb_Chr02g0154661
